UMP biosynthesis via salvage pathway in Chryseobacterium taeanense

Class: Pyrimidine metabolism. Proteins placed by automatic annotation (unreviewed entries).

Sub-pathway: UMP from uridine
Step 1 of 1: uridine/cytidine kinase (EC 2.7.1.48). Genes: SAMN05421846_11159 (A0A1G8MAW7)
  uridine + ATP = UMP + ADP + H(+) [RHEA:16825]
  cytidine + ATP = CMP + ADP + H(+) [RHEA:24674]
